L-histidine biosynthesis in Microbacterium telephonicum

Class: Amino-acid biosynthesis. Proteins placed by automatic annotation (unreviewed entries).

Sub-pathway: L-histidine from 5-phospho-alpha-D-ribose 1-diphosphate
Step 1 of 9: ATP phosphoribosyltransferase (EC 2.4.2.17). Genes: hisG (C7474_1348, A0A498C1S0)
  1-(5-phospho-beta-D-ribosyl)-ATP + diphosphate = 5-phospho-alpha-D-ribose 1-diphosphate + ATP [RHEA:18473]
Step 2 of 9: phosphoribosyl-ATP diphosphatase (EC 3.6.1.31). Genes: hisE (C7474_1347, A0A498C0S9)
  1-(5-phospho-beta-D-ribosyl)-ATP + H2O = 1-(5-phospho-beta-D-ribosyl)-5'-AMP + diphosphate + H(+) [RHEA:22828]
Step 3 of 9: phosphoribosyl-AMP cyclohydrolase (EC 3.5.4.19); phosphoribosyl-ATP diphosphatase (EC 3.6.1.31). Genes: hisI (C7474_1350, A0A498C0M9)
  1-(5-phospho-beta-D-ribosyl)-5'-AMP + H2O = 1-(5-phospho-beta-D-ribosyl)-5-[(5-phospho-beta-D-ribosylamino)methylideneamino]imidazole-4-carboxamide [RHEA:20049]
  1-(5-phospho-beta-D-ribosyl)-ATP + H2O = 1-(5-phospho-beta-D-ribosyl)-5'-AMP + diphosphate + H(+) [RHEA:22828]
Step 4 of 9: 1-(5-phosphoribosyl)-5-[(5-phosphoribosylamino)methylideneamino]imidazole-4-carboxamide isomerase (EC 5.3.1.16). Genes: hisA (C7474_0984, A0A498CBL6)
  1-(5-phospho-beta-D-ribosyl)-5-[(5-phospho-beta-D-ribosylamino)methylideneamino]imidazole-4-carboxamide = 5-[(5-phospho-1-deoxy-D-ribulos-1-ylimino)methylamino]-1-(5-phospho-beta-D-ribosyl)imidazole-4-carboxamide [RHEA:15469]
Step 5 of 9: imidazole glycerol-phosphate synthase (EC 4.3.2.10). Genes: hisF (C7474_1349, A0A498BZR1)
  5-[(5-phospho-1-deoxy-D-ribulos-1-ylimino)methylamino]-1-(5-phospho-beta-D-ribosyl)imidazole-4-carboxamide + L-glutamine = D-erythro-1-(imidazol-4-yl)glycerol 3-phosphate + 5-amino-1-(5-phospho-beta-D-ribosyl)imidazole-4-carboxamide + L-glutamate + H(+) [RHEA:24793]
Step 5 of 9: imidazole glycerol-phosphate synthase (EC 4.3.2.10); glutaminase (EC 3.5.1.2). Genes: hisH (C7474_0983, A0A498CMK7)
  5-[(5-phospho-1-deoxy-D-ribulos-1-ylimino)methylamino]-1-(5-phospho-beta-D-ribosyl)imidazole-4-carboxamide + L-glutamine = D-erythro-1-(imidazol-4-yl)glycerol 3-phosphate + 5-amino-1-(5-phospho-beta-D-ribosyl)imidazole-4-carboxamide + L-glutamate + H(+) [RHEA:24793]
  L-glutamine + H2O = L-glutamate + NH4(+) [RHEA:15889]
Step 6 of 9: imidazoleglycerol-phosphate dehydratase (EC 4.2.1.19). Genes: hisB (C7474_0982, A0A498CJG2)
  D-erythro-1-(imidazol-4-yl)glycerol 3-phosphate = 3-(imidazol-4-yl)-2-oxopropyl phosphate + H2O [RHEA:11040]
Step 7 of 9: histidinol-phosphate transaminase (EC 2.6.1.9). Genes: hisC (C7474_0981, A0A498CDP0)
  L-histidinol phosphate + 2-oxoglutarate = 3-(imidazol-4-yl)-2-oxopropyl phosphate + L-glutamate [RHEA:23744]
Step 9 of 9: histidinol dehydrogenase (EC 1.1.1.23). Genes: hisD (C7474_1802, A0A498C2I5)
  L-histidinol + 2 NAD(+) + H2O = L-histidine + 2 NADH + 3 H(+) [RHEA:20641]
